A pathway in Bos taurus.

How the pathway is wired (the order is not curated; it follows the arrows of the diagram):
1. Exercise leads to bta-mir-222 (MIR222)
2. bta-mir-222 (MIR222) inhibits HMBOX1
3. bta-mir-222 (MIR222) inhibits CDKN1B
4. bta-mir-222 (MIR222) inhibits (HIPK2, HIPK1)
5. HMBOX1 inhibits Growth, Proliferation and Cardiac Repair (dashed line)
6. CDKN1B inhibits Growth, Proliferation and Cardiac Repair (dashed line)
7. (HIPK2, HIPK1) inhibits Growth, Proliferation and Cardiac Repair (dashed line)

Members (5): CDKN1B, HMBOX1, HIPK2, MIR222, HIPK1

This is the pathway: miR-222 in exercise-induced cardiac growth
Bos taurus pathway, WikiPathways WP3938
This pathway was inferred from Mus musculus pathway "miR-222 in Exercise-Induced Cardiac Growth", WP2928 revision 87837, with a 80.0% conversion rate.
Classified as: cardiac muscle cell; microRNA pathway; regulatory pathway

miR-222 is necessary for exercise-induced cardiac growth and protects against pathological cardiac remodeling.

Proteins on this pathway have targeted assays available via the CPTAC Assay Portal.

Diagram labels: Cardiomyocyte
References:
- Liu X et al. (2015) miR-222 Is Necessary for Exercise-Induced Cardiac Growth and Protects against Pathological Cardiac Remodeling. Cell Metab. PMID 25863248